Lipoic acid metabolism - Caulobacter sp. K31
KEGG pathway cak00785
Organism: Caulobacter sp. K31 (Prokaryotes > Bacteria > Alphaproteobacteria > Caulobacter)
Projected from a reference pathway through KEGG orthologs, so not all of it need apply to this organism.
Class: Metabolism > Metabolism of cofactors and vitamins

Pyruvate oxidation, pyruvate => acetyl-CoA (module M00307, complete in this genome):
(1) Pyruvate + Thiamin diphosphate => 2-(alpha-Hydroxyethyl)thiamine diphosphate. Pyruvate + Thiamin diphosphate <=> 2-(alpha-Hydroxyethyl)thiamine diphosphate + CO2 (R00014, EC 1.2.4.1). Catalysed by pyruvate dehydrogenase E1 component subunit alpha: Caul_2760; pyruvate dehydrogenase E1 component subunit beta: Caul_2759; pyruvate dehydrogenase E1 component: Caul_3079.
(2) 2-(alpha-Hydroxyethyl)thiamine diphosphate + Enzyme N6-(lipoyl)lysine <=> [Dihydrolipoyllysine-residue acetyltransferase] S-acetyldihydrolipoyllysine + Thiamin diphosphate (R03270, EC 1.2.4.1). Catalysed by pyruvate dehydrogenase E1 component subunit alpha: Caul_2760; pyruvate dehydrogenase E1 component subunit beta: Caul_2759; pyruvate dehydrogenase E1 component: Caul_3079.
(3) [Dihydrolipoyllysine-residue acetyltransferase] S-acetyldihydrolipoyllysine => Acetyl-CoA + Enzyme N6-(dihydrolipoyl)lysine. Acetyl-CoA + Enzyme N6-(dihydrolipoyl)lysine <=> CoA + [Dihydrolipoyllysine-residue acetyltransferase] S-acetyldihydrolipoyllysine (R02569, EC 2.3.1.12). Catalysed by pyruvate dehydrogenase E2 component (dihydrolipoyllysine-residue acetyltransferase): Caul_0581, Caul_2757.
  Alternative to steps 1-3: Pyruvate => Acetyl-CoA. Pyruvate + CoA + NAD+ <=> Acetyl-CoA + CO2 + NADH + H+ (R00209, EC 1.2.1.104). Catalysed by pyruvate dehydrogenase E1 component subunit alpha: Caul_2760; pyruvate dehydrogenase E1 component subunit beta: Caul_2759; pyruvate dehydrogenase E1 component: Caul_3079; dihydrolipoyl dehydrogenase: Caul_0235, Caul_2755, Caul_1873; pyruvate dehydrogenase E2 component (dihydrolipoyllysine-residue acetyltransferase): Caul_0581, Caul_2757.
(4) Enzyme N6-(dihydrolipoyl)lysine <=> Enzyme N6-(lipoyl)lysine. Enzyme N6-(dihydrolipoyl)lysine + NAD+ <=> Enzyme N6-(lipoyl)lysine + NADH + H+ (R07618, EC 1.8.1.4). Catalysed by dihydrolipoyl dehydrogenase: Caul_0235, Caul_2755, Caul_1873.

Lipoic acid biosynthesis, plants and bacteria, octanoyl-ACP => dihydrolipoyl-E2/H (module M00881, complete in this genome):
(1) Octanoyl-[acp] => [Lipoyl-carrier protein E2]-N6-octanoyl-L-lysine. Octanoyl-[acp] + Lipoyl-carrier protein E2 <=> [Lipoyl-carrier protein E2]-N6-octanoyl-L-lysine + Acyl-carrier protein (R12427, EC 2.3.1.181). Catalysed by lipoyl(octanoyl) transferase: Caul_3161.
(2) [Lipoyl-carrier protein E2]-N6-octanoyl-L-lysine => Enzyme N6-(dihydrolipoyl)lysine. [Lipoyl-carrier protein E2]-N6-octanoyl-L-lysine + [Fe-S] cluster scaffold protein carrying a [4Fe-4S]2+ cluster + 2 S-Adenosyl-L-methionine + 2 Reduced [2Fe-2S] ferredoxin + 8 H+ <=> Enzyme N6-(dihydrolipoyl)lysine + [Fe-S] cluster scaffold protein + 2 Hydrogen sulfide + 4 Fe2+ + 2 L-Methionine + 2 5'-Deoxyadenosine + 2 Oxidized [2Fe-2S] ferredoxin (R12423, EC 2.8.1.8). Catalysed by lipoyl synthase: Caul_2751.
(3) From the substrate of step 1: Octanoyl-[acp] => [Glycine cleavage system H]-N6-octanoyl-L-lysine. Octanoyl-[acp] + Glycine cleavage system H <=> [Glycine cleavage system H]-N6-octanoyl-L-lysine + Acyl-carrier protein (R12428, EC 2.3.1.181). Catalysed by lipoyl(octanoyl) transferase: Caul_3161.
(4) [Glycine cleavage system H]-N6-octanoyl-L-lysine => Dihydrolipoylprotein. [Glycine cleavage system H]-N6-octanoyl-L-lysine + [Fe-S] cluster scaffold protein carrying a [4Fe-4S]2+ cluster + 2 S-Adenosyl-L-methionine + 2 Reduced [2Fe-2S] ferredoxin + 8 H+ <=> Dihydrolipoylprotein + [Fe-S] cluster scaffold protein + 2 Hydrogen sulfide + 4 Fe2+ + 2 L-Methionine + 2 5'-Deoxyadenosine + 2 Oxidized [2Fe-2S] ferredoxin (R12424, EC 2.8.1.8). Catalysed by lipoyl synthase: Caul_2751.

Glycine cleavage system (module M00621, complete in this genome):
(1) Glycine + Lipoylprotein <=> [Protein]-S8-aminomethyldihydrolipoyllysine + CO2 (R03425, EC 1.4.4.2). Catalysed by glycine cleavage system P protein (glycine dehydrogenase) subunit 1: Caul_4384; glycine cleavage system P protein (glycine dehydrogenase) subunit 2: Caul_4383.
(2) [Protein]-S8-aminomethyldihydrolipoyllysine + Tetrahydrofolate <=> Dihydrolipoylprotein + 5,10-Methylenetetrahydrofolate + Ammonia (R04125, EC 2.1.2.10). Catalysed by glycine cleavage system T protein (aminomethyltransferase): Caul_4387.
(3) Dihydrolipoylprotein <=> Lipoylprotein. Dihydrolipoylprotein + NAD+ <=> Lipoylprotein + NADH + H+ (R03815, EC 1.8.1.4). Catalysed by dihydrolipoyl dehydrogenase: Caul_0235, Caul_2755, Caul_1873.
(4) From the substrate of step 2: Glycine + Tetrahydrofolate => Ammonia + 5,10-Methylenetetrahydrofolate. Glycine + Tetrahydrofolate + NAD+ <=> 5,10-Methylenetetrahydrofolate + Ammonia + CO2 + NADH + H+ (R01221, EC 1.4.1.27). Catalysed by glycine cleavage system P protein (glycine dehydrogenase) subunit 1: Caul_4384; glycine cleavage system P protein (glycine dehydrogenase) subunit 2: Caul_4383; dihydrolipoyl dehydrogenase: Caul_0235, Caul_2755, Caul_1873; glycine cleavage system T protein (aminomethyltransferase): Caul_4387; glycine cleavage system H protein: Caul_4386.

Further reactions:
  Links Enzyme N6-(dihydrolipoyl)lysine + 2-Methylpropanoyl-CoA and [Dihydrolipoyllysine-residue (2-methylpropanoyl)transferase] S-(2-methylpropanoyl)dihydrolipoyllysine. 2-Methylpropanoyl-CoA + Enzyme N6-(dihydrolipoyl)lysine <=> CoA + [Dihydrolipoyllysine-residue (2-methylpropanoyl)transferase] S-(2-methylpropanoyl)dihydrolipoyllysine (R02662, EC 2.3.1.168). Catalysed by 2-oxoisovalerate dehydrogenase E2 component (dihydrolipoyl transacylase): Caul_1872.
  Links Enzyme N6-(dihydrolipoyl)lysine + (S)-2-Methylbutanoyl-CoA and [Dihydrolipoyllysine-residue (2-methylpropanoyl)transferase] S-(2-methylbutanoyl)dihydrolipoyllysine. (S)-2-Methylbutanoyl-CoA + Enzyme N6-(dihydrolipoyl)lysine <=> CoA + [Dihydrolipoyllysine-residue (2-methylpropanoyl)transferase] S-(2-methylbutanoyl)dihydrolipoyllysine (R03174, EC 2.3.1.168). Catalysed by 2-oxoisovalerate dehydrogenase E2 component (dihydrolipoyl transacylase): Caul_1872.
  Links Enzyme N6-(dihydrolipoyl)lysine + 3-Methylbutanoyl-CoA and [Dihydrolipoyllysine-residue (2-methylpropanoyl)transferase] S-(3-methylbutanoyl)dihydrolipoyllysine. 3-Methylbutanoyl-CoA + Enzyme N6-(dihydrolipoyl)lysine <=> CoA + [Dihydrolipoyllysine-residue (2-methylpropanoyl)transferase] S-(3-methylbutanoyl)dihydrolipoyllysine (R04097, EC 2.3.1.168). Catalysed by 2-oxoisovalerate dehydrogenase E2 component (dihydrolipoyl transacylase): Caul_1872.
  2-Oxoglutarate + Thiamin diphosphate => 3-Carboxy-1-hydroxypropyl-ThPP. 2-Oxoglutarate + Thiamin diphosphate <=> 3-Carboxy-1-hydroxypropyl-ThPP + CO2 (R00621, EC 1.2.4.2). Catalysed by 2-oxoglutarate dehydrogenase E1 component: Caul_0231.
  3-Carboxy-1-hydroxypropyl-ThPP + Enzyme N6-(lipoyl)lysine <=> [Dihydrolipoyllysine-residue succinyltransferase] S-succinyldihydrolipoyllysine + Thiamin diphosphate (R03316, EC 1.2.4.2). Catalysed by 2-oxoglutarate dehydrogenase E1 component: Caul_0231.
  Links Thiamin diphosphate + 3-Methyl-2-oxobutanoic acid and 2-Methyl-1-hydroxypropyl-ThPP. 3-Methyl-2-oxobutanoic acid + Thiamin diphosphate <=> 2-Methyl-1-hydroxypropyl-ThPP + CO2 (R07599, EC 1.2.4.4). Catalysed by 2-oxoisovalerate dehydrogenase E1 component subunit alpha: Caul_1870; 2-oxoisovalerate dehydrogenase E1 component subunit beta: Caul_1871; 2-oxoisovalerate dehydrogenase E1 component: Caul_0587, Caul_0582.
  Links 2-Methyl-1-hydroxypropyl-ThPP + Enzyme N6-(lipoyl)lysine and Thiamin diphosphate + [Dihydrolipoyllysine-residue (2-methylpropanoyl)transferase] S-(2-methylpropanoyl)dihydrolipoyllysine. 2-Methyl-1-hydroxypropyl-ThPP + Enzyme N6-(lipoyl)lysine <=> [Dihydrolipoyllysine-residue (2-methylpropanoyl)transferase] S-(2-methylpropanoyl)dihydrolipoyllysine + Thiamin diphosphate (R07600, EC 1.2.4.4). Catalysed by 2-oxoisovalerate dehydrogenase E1 component subunit alpha: Caul_1870; 2-oxoisovalerate dehydrogenase E1 component subunit beta: Caul_1871; 2-oxoisovalerate dehydrogenase E1 component: Caul_0587, Caul_0582.
  Links Thiamin diphosphate + 4-Methyl-2-oxopentanoate and 3-Methyl-1-hydroxybutyl-ThPP. 4-Methyl-2-oxopentanoate + Thiamin diphosphate <=> 3-Methyl-1-hydroxybutyl-ThPP + CO2 (R07601, EC 1.2.4.4). Catalysed by 2-oxoisovalerate dehydrogenase E1 component subunit alpha: Caul_1870; 2-oxoisovalerate dehydrogenase E1 component subunit beta: Caul_1871; 2-oxoisovalerate dehydrogenase E1 component: Caul_0587, Caul_0582.
  Links 3-Methyl-1-hydroxybutyl-ThPP + Enzyme N6-(lipoyl)lysine and Thiamin diphosphate + [Dihydrolipoyllysine-residue (2-methylpropanoyl)transferase] S-(3-methylbutanoyl)dihydrolipoyllysine. 3-Methyl-1-hydroxybutyl-ThPP + Enzyme N6-(lipoyl)lysine <=> [Dihydrolipoyllysine-residue (2-methylpropanoyl)transferase] S-(3-methylbutanoyl)dihydrolipoyllysine + Thiamin diphosphate (R07602, EC 1.2.4.4). Catalysed by 2-oxoisovalerate dehydrogenase E1 component subunit alpha: Caul_1870; 2-oxoisovalerate dehydrogenase E1 component subunit beta: Caul_1871; 2-oxoisovalerate dehydrogenase E1 component: Caul_0587, Caul_0582.
  Links Thiamin diphosphate + (S)-3-Methyl-2-oxopentanoic acid and 2-Methyl-1-hydroxybutyl-ThPP. (S)-3-Methyl-2-oxopentanoic acid + Thiamin diphosphate <=> 2-Methyl-1-hydroxybutyl-ThPP + CO2 (R07603, EC 1.2.4.4). Catalysed by 2-oxoisovalerate dehydrogenase E1 component subunit alpha: Caul_1870; 2-oxoisovalerate dehydrogenase E1 component subunit beta: Caul_1871; 2-oxoisovalerate dehydrogenase E1 component: Caul_0587, Caul_0582.
  Links 2-Methyl-1-hydroxybutyl-ThPP + Enzyme N6-(lipoyl)lysine and Thiamin diphosphate + [Dihydrolipoyllysine-residue (2-methylpropanoyl)transferase] S-(2-methylbutanoyl)dihydrolipoyllysine. 2-Methyl-1-hydroxybutyl-ThPP + Enzyme N6-(lipoyl)lysine <=> [Dihydrolipoyllysine-residue (2-methylpropanoyl)transferase] S-(2-methylbutanoyl)dihydrolipoyllysine + Thiamin diphosphate (R07604, EC 1.2.4.4). Catalysed by 2-oxoisovalerate dehydrogenase E1 component subunit alpha: Caul_1870; 2-oxoisovalerate dehydrogenase E1 component subunit beta: Caul_1871; 2-oxoisovalerate dehydrogenase E1 component: Caul_0587, Caul_0582.
  [Dihydrolipoyllysine-residue succinyltransferase] S-glutaryldihydrolipoyllysine => Enzyme N6-(dihydrolipoyl)lysine + Glutaryl-CoA. Glutaryl-CoA + Enzyme N6-(dihydrolipoyl)lysine <=> CoA + [Dihydrolipoyllysine-residue succinyltransferase] S-glutaryldihydrolipoyllysine (R02571, EC 2.3.1.61). Catalysed by 2-oxoglutarate dehydrogenase E2 component (dihydrolipoamide succinyltransferase): Caul_0232.
  [Dihydrolipoyllysine-residue succinyltransferase] S-succinyldihydrolipoyllysine => Succinyl-CoA + Enzyme N6-(dihydrolipoyl)lysine. Succinyl-CoA + Enzyme N6-(dihydrolipoyl)lysine <=> CoA + [Dihydrolipoyllysine-residue succinyltransferase] S-succinyldihydrolipoyllysine (R02570, EC 2.3.1.61). Catalysed by 2-oxoglutarate dehydrogenase E2 component (dihydrolipoamide succinyltransferase): Caul_0232.

Modules complete in this genome:
  Glycine cleavage system (M00621)
  Pyruvate oxidation, pyruvate => acetyl-CoA (M00307)
  Lipoic acid biosynthesis, plants and bacteria, octanoyl-ACP => dihydrolipoyl-E2/H (M00881)
